L-tyrosine biosynthesis III

Organism: Brachypodium distachyon
Source: BrachypodiumCyc table of 20230103 (computationally predicted pathway/genome database)

Reaction steps:
1. chorismate => prephenate (EC 5.4.99.5; CHORISMATEMUT-RXN)
   enzyme: chorismate mutase, encoded by Bradi1g25640, Bradi2g50800, Bradi3g06050, Bradi3g36880
2. prephenate + L-aspartate <=> L-arogenate + oxaloacetate (EC 2.6.1.78; PREPHENATE-ASP-TRANSAMINE-RXN)
   no enzyme is linked to this step in the database
3. prephenate + L-glutamate <=> L-arogenate + 2-oxoglutarate (EC 2.6.1.79; PREPHENATE-TRANSAMINE-RXN)
   no enzyme is linked to this step in the database
   follows step 1
4. L-arogenate + NAD+ => L-tyrosine + CO2 + NADH (EC 1.3.1.43; CYCLOHEXADIENYL-DEHYDROGENASE-RXN)
   enzyme: arogenate dehydrogenase, encoded by Bradi1g34789, Bradi1g34807, Bradi1g39160
   follows step 2

Genes (7): Bradi1g25640, Bradi2g50800, Bradi3g06050, Bradi3g36880, Bradi1g34789, Bradi1g34807, Bradi1g39160

Identifier: PWY-6120
Pathway class: L-tyrosine Biosynthesis
Expected taxonomic range: Embryophyta; Fungi; Bacteria
References: PMID 12354106, 4206476, 4379953, 15171683, 2590341

Summary (from the reference record of this pathway):
General Background The three aromatic amino acids, L-tryptophan, L-tyrosine, and L-phenylalanine, derived from the common precursor chorismate, are constituents of proteins, and precursors of many plant secondary metabolites. Two steps are required for conversion of prephenate to L-tyrosine: a dehydrogenation/decarboxylation and a transamination. Two possible routes for this conversion are known. In the route described in tyrosine biosynthesis I the decarboxylation occurs first, resulting in the intermediate 4-hydroxyphenylpyruvate, followed by a transamination to L-tyrosine. In the second route, described here, transamination occurs first, resulting in formation of L-arogenate, which is subsequently decarboxylated to L-tyrosine. While the first route has been confirmed in many microorganisms, including E.coli and yeast, some other bacteria, including cyanobacteria, as well as many plants, employ the arogenate route [PMID 4206476, 3298985]. The two routes have been reported to co-exist in many microorganisms. In addition, the 4-hydroxyphenylpyruvate route cannot be completely ruled out for plants based on these facts: 1) early studies detected prephenate dehydrogenase activity in mung bean shoots [PMID 4379953]. 2) the Arabidopsis arogenate dehydrogenase TyrAAT2 presents a weak prephenate dehydrogenase activity [PMID 12354106], even though the high Km for prephenate and low specific activity of prephenate dehydrogenase reaction indicates the reaction is unlikely physiologically significant. Two types of arogenate dehydrogenase are known, that utilze either NADP+ or NAD+. These two types are described by the pathways tyrosine biosynthesis II and tyrosine biosynthesis III, respectively. About This Pathway The two key reactions in this pathway are catalyzed by the enzymes prephenate aminotransferase and arogenate dehydrogenase, respectively. Arogenate is the branch-point and the immediate precursor for the synthesis of both tyrosine and phenylalanine. Arogenate dehydrogenase is the key enzyme channeling arogenate towards tyrosine synthesis. Its activity is strongly feedback inhibited by tyrosine. The Arabidopsis arogenate dehydrogenase [PMID 12354106], as well as the enzyme from the cyanobacterium Synechocystis sp. PCC 6803 [PMID 15171683], are strictly NADP-dependent (see tyrosine biosynthesis II). The enzymes from maize and the actinobacterium Actinoplanes missouriensis [PMID 2590341] are strictly NAD-dependent.
